Heme O biosynthesis in Methylobacterium soli

Class: Porphyrin-containing compound metabolism. Proteins placed by automatic annotation (unreviewed entries).

Sub-pathway: heme O from protoheme
Step 1 of 1: heme o synthase (EC 2.5.1.141). Genes: ctaB (F6X53_13415, A0A6L3SXU5)
  heme b + (2E,6E)-farnesyl diphosphate + H2O = Fe(II)-heme o + diphosphate [RHEA:28070]
